Phospholipid biosynthesis in Marivirga tractuosa DSM 4126

Genome GCF_000183425.1 (Bacteroidota); 6 of 8 orthologous groups present.

- PlsB, Glycerol-3-phosphate O-acyltransferase (COG2937; EC 2.3.1.15): FTRAC_RS18750 (WP_013455866.1, 561 aa)
- PlsC, 1-acyl-sn-glycerol-3-phosphate acyltransferase (COG0204; EC 2.3.1.51): FTRAC_RS00825 (WP_013452323.1, 185 aa), FTRAC_RS10905 (WP_041649755.1, 417 aa), FTRAC_RS16115 (WP_013455340.1, 207 aa), FTRAC_RS17320 (WP_013455581.1, 242 aa)
- CdsA, CDP-diglyceride synthetase (COG0575; EC 2.7.7.41): FTRAC_RS13815 (WP_013454884.1, 277 aa)
- Psd, Phosphatidylserine decarboxylase (COG0688; EC 4.1.1.65): FTRAC_RS13825 (WP_013454886.1, 220 aa)
- PgsA, Phosphatidylglycerophosphate synthase (COG0558; EC 2.7.8.5): FTRAC_RS02530 (WP_013452661.1, 256 aa)
- PgpB, Membrane-associated phospholipid phosphatase (COG0671; EC 3.1.3.27): FTRAC_RS01670 (WP_013452492.1, 220 aa), FTRAC_RS07455 (WP_013453626.1, 191 aa), FTRAC_RS18105 (WP_013455734.1, 513 aa)
Not found in this genome: Cls (COG1502), PgpA (COG1267)
